MapMan bin: Chromatin organisation > DNA methylation > RNA-directed DNA methylation (RdDM) pathway > downstream SUVH-DNAJ methylation reader complex
Species: Triticum dicoccoides
Database: MapMan bin assignment (PLAZA 5.0)
Identifier: 12.5.1.16
Parent bin: Chromatin organisation > DNA methylation > RNA-directed DNA methylation (RdDM) pathway
Child terms with annotated genes: Chromatin organisation > DNA methylation > RNA-directed DNA methylation (RdDM) pathway > downstream SUVH-DNAJ methylation reader complex > methylated DNA binding component SUVH1/3 (11)

Chromatin organisation > DNA methylation > RNA-directed DNA methylation (RdDM) pathway > downstream SUVH-DNAJ methylation reader complex > methylated DNA binding component SUVH1/3 (11):
LOC119269346 LOC119277343 LOC119284650 LOC119284655 LOC119289024 LOC119291505 LOC119348763 LOC119349242 TRIDC3BG061670 TRIDC5AG023680 TRIDC5BG024850
